Melanogenesis - Peromyscus leucopus (white-footed mouse)
KEGG pathway pleu04916
Organism: Peromyscus leucopus (white-footed mouse) (Eukaryotes > Animals > Mammals > Rodents)
The steps and any description are KEGG's general ones. This genome's genes are matched to them by orthology.
Class: Organismal Systems > Endocrine system

Cutaneous melanin pigment plays a critical role in camouflage, mimicry, social communication, and protection against harmful effects of solar radiation. Melanogenesis is under complex regulatory control by multiple agents. The most important positive regulator of melanogenesis is the MC1 receptor with its ligands melanocortic peptides. MC1R activates the cyclic AMP (cAMP) response-element binding protein (CREB). Increased expression of MITF and its activation by phosphorylation (P) stimulate the transcription of tyrosinase (TYR), tyrosinase-related protein 1 (TYRP1), and dopachrome tautomerase (DCT), which produce melanin. Melanin synthesis takes place within specialized intracellular organelles named melanosomes. Melanin-containing melanosomes then move from the perinuclear region to the dendrite tips and are transferred to keratinocytes by a still not well-characterized mechanism.

[Interactions and regulation (reference wiring, genes placed by orthology)]
  114682025 [GNAS]/114682029 [GNAS] activates Adcy1 group (Adcy1, Adcy2, Adcy3, Adcy4, Adcy5, Adcy6, Adcy7, Adcy8, Adcy9).
  Wnt2 group (Wnt2, Wnt2b, Wnt3a, Wnt3, Wnt4, Wnt5b, Wnt5a, Wnt6, Wnt7a, Wnt7b, Wnt8a, Wnt8b, Wnt9a, Wnt9b, Wnt10b, Wnt10a, Wnt11, Wnt16, Wnt1) activates Fzd2 group (Fzd2, Fzd3, Fzd4, Fzd8, Fzd5, Fzd6, Fzd7, Fzd1, Fzd9, Fzd10) by phosphorylation.
  Fzd2 group activates Gnao1/114696911 [GNAQ] by phosphorylation.
  Gnao1/114696911 [GNAQ] activates Dvl3/Dvl2/Dvl1 by phosphorylation.
  Dvl3/Dvl2/Dvl1 inhibits Gsk3b.
  Gsk3b inhibits Ctnnb1 by phosphorylation.
  Ctnnb1 activates Tcf7 group (Tcf7, Tcf7l1, Tcf7l2, Lef1).
  Tcf7 group induces expression of Mitf/114681846 [MITF].
  Prkaca/Prkacb activates the complex of Ep300/Crebbp + Creb1 group (Creb1, Creb3l3, Creb3l2, Creb3l1, Creb3, Creb3l4) by phosphorylation.
  The complex of Ep300/Crebbp + Creb1 group induces expression of Mitf/114681846 [MITF].
  Kitlg activates Kit.
  Kit activates Hras group (Hras, Kras, Nras, 114685127 [HRAS], 114688488 [HRAS], 114693493 [HRAS], 114696553 [HRAS]).
  Hras group activates Raf1.
  Raf1 activates Map2k1/Map2k2 by phosphorylation.
  Map2k1/Map2k2 activates Mapk1/Mapk3/114710523 [ERK] by phosphorylation.
  Mapk1/Mapk3/114710523 [ERK] activates Mitf/114681846 [MITF] by phosphorylation.
  Mitf/114681846 [MITF] induces expression of Tyr, Tyrp1 and Dct.
  Edn1 activates Ednrb.
  Ednrb activates Gnao1 group (Gnao1, Gnai3, Gnai1, Gnai2).
  Gnao1 group activates Plcb3 group (Plcb3, Plcb4, Plcb1, Plcb2).
  Plcb3 group is linked to Calm3 group (Calm3, Calml4, Calm1, Calml6, Calml3, Calm2, 114708768 [CALM]) via Calcium cation.
  Plcb3 group is linked to Prkca/Prkcb/Prkcg via Diacylglycerol.
  Calm3 group activates Camk2d group (Camk2d, Camk2b, Camk2g, Camk2a).
  Prkca/Prkcb/Prkcg acts indirectly on Prkaca/Prkacb.
  Prkcb activates Tyr by phosphorylation.

[Genes]
  Plcb3 (114680674): LOW QUALITY PROTEIN: 1-phosphatidylinositol 4,5-bisphosphate phosphodiesterase beta-3 [K05858; EC 3.1.4.11]
  Ctnnb1 (114681270): catenin beta-1 isoform X1 [K02105]
  Wnt7a (114681319): protein Wnt-7a [K00572]
  Calm3 (114681418): calmodulin-3 [K02183]
  Tcf7l1 (114681591): transcription factor 7-like 1 isoform X1 [K04490]
  114681846: microphthalmia-associated transcription factor [K09455]
  114682025: neuroendocrine secretory protein 55-like [K04632]
  114682029: guanine nucleotide-binding protein G(s) subunit alpha isoform X1 [K04632]
  Camk2d (114682227): calcium/calmodulin-dependent protein kinase type II subunit delta isoform X1 [K04515; EC 2.7.11.17]
  Mapk1 (114682732): mitogen-activated protein kinase 1 [K04371; EC 2.7.11.24]
  Tyr (114682739): tyrosinase [K00505; EC 1.14.18.1]
  Lef1 (114682816): lymphoid enhancer-binding factor 1 isoform X1 [K04492]
  Wnt3a (114682971): protein Wnt-3a [K00312]
  Wnt9a (114683006): protein Wnt-9a [K01064]
  Tcf7 (114683055): transcription factor 7 isoform X2 [K02620]
  Dvl3 (114683308): segment polarity protein dishevelled homolog DVL-3 isoform X1 [K02353]
  Kit (114683608): mast/stem cell growth factor receptor Kit isoform X1 [K05091; EC 2.7.10.1]
  Prkaca (114684152): cAMP-dependent protein kinase catalytic subunit alpha isoform X1 [K04345; EC 2.7.11.11]
  114685127: GTPase HRas-like [K02833]
  Fzd7 (114685753): frizzled-7 [K02432]
  Fzd9 (114686016): frizzled-9 [K02842]
  Prkcg (114687523): protein kinase C gamma type [K19663; EC 2.7.11.13]
  Fzd1 (114687963): frizzled-1 [K02432]
  Map2k2 (114688121): dual specificity mitogen-activated protein kinase kinase 2 [K04369; EC 2.7.12.2]
  Creb3l3 (114688126): cyclic AMP-responsive element-binding protein 3-like protein 3 isoform X1 [K09048]
  114688488: GTPase HRas-like [K02833]
  Raf1 (114689636): RAF proto-oncogene serine/threonine-protein kinase isoform X1 [K04366; EC 2.7.11.1]
  Ednrb (114690208): endothelin receptor type B [K04198]
  Prkca (114690439): protein kinase C alpha type [K02677; EC 2.7.11.13]
  Creb3l2 (114691010): cyclic AMP-responsive element-binding protein 3-like protein 2 [K09048]
  Map2k1 (114691497): dual specificity mitogen-activated protein kinase kinase 1 isoform X2 [K04368; EC 2.7.12.2]
  Calml4 (114691640): calmodulin-like protein 4 isoform X2 [K02183]
  Edn1 (114692100): endothelin-1 [K16366]
  Prkcb (114692203): protein kinase C beta type isoform X1 [K19662; EC 2.7.11.13]
  Dct (114692467): L-dopachrome tautomerase [K01827; EC 5.3.3.12]
  Dvl2 (114693209): LOW QUALITY PROTEIN: segment polarity protein dishevelled homolog DVL-2 [K02353]
  114693493: GTPase HRas-like [K02833]
  Hras (114693595): GTPase HRas isoform X1 [K02833]
  Fzd10 (114693690): frizzled-10 [K02842]
  Adcy1 (114693962): adenylate cyclase type 1 [K08041; EC 4.6.1.1]
  Camk2b (114693978): calcium/calmodulin-dependent protein kinase type II subunit beta isoform X7 [K04515; EC 2.7.11.17]
  Ep300 (114694299): histone acetyltransferase p300 isoform X1 [K04498; EC 2.3.1.48]
  Gnao1 (114694517): guanine nucleotide-binding protein G(o) subunit alpha isoform X1 [K04534]
  Wnt2 (114694717): protein Wnt-2 [K00182]
  Mitf (114695379): microphthalmia-associated transcription factor isoform X1 [K09455]
  Wnt16 (114695609): protein Wnt-16 [K01558]
  Fzd8 (114695763): frizzled-8 [K02375]
  Tyrp1 (114695839): LOW QUALITY PROTEIN: 5,6-dihydroxyindole-2-carboxylic acid oxidase [K00506; EC 1.14.18.-]
  Adcy2 (114696121): adenylate cyclase type 2 isoform X1 [K08042; EC 4.6.1.1]
  114696553: GTPase HRas-like [K02833]
  114696911: guanine nucleotide-binding protein G(q) subunit alpha [K04634]
  Tcf7l2 (114697060): transcription factor 7-like 2 isoform X1 [K04491]
  Adcy3 (114697107): adenylate cyclase type 3 isoform X1 [K08043; EC 4.6.1.1]
  Wnt4 (114697207): protein Wnt-4 [K00408]
  Pomc (114697442): pro-opiomelanocortin [K05228]
  Adcy8 (114697724): adenylate cyclase type 8 isoform X1 [K08048; EC 4.6.1.1]
  Prkacb (114698264): cAMP-dependent protein kinase catalytic subunit beta isoform X1 [K04345; EC 2.7.11.11]
  Nras (114698582): GTPase NRas [K07828]
  Wnt11 (114698691): protein Wnt-11 isoform X1 [K01384]
  Wnt7b (114699199): protein Wnt-7b isoform X1 [K00572]
  Creb3l1 (114699702): cyclic AMP-responsive element-binding protein 3-like protein 1 [K09048]
  Fzd6 (114699911): frizzled-6 [K02376]
  Gnai3 (114699988): guanine nucleotide-binding protein G(i) subunit alpha [K04630]
  Camk2g (114700207): calcium/calmodulin-dependent protein kinase type II subunit gamma isoform X1 [K04515; EC 2.7.11.17]
  Wnt5b (114700757): protein Wnt-5b [K00444]
  Gsk3b (114701479): glycogen synthase kinase-3 beta isoform X1 [K03083; EC 2.7.11.26]
  Wnt5a (114702120): protein Wnt-5a isoform X1 [K00444]
  Wnt9b (114702202): protein Wnt-9b [K01064]
  Fzd2 (114702239): frizzled-2 [K02235]
  Wnt3 (114702271): proto-oncogene Wnt-3 [K00312]
  Creb3 (114703207): cyclic AMP-responsive element-binding protein 3 [K09048]
  Plcb4 (114703666): 1-phosphatidylinositol 4,5-bisphosphate phosphodiesterase beta-4 isoform X2 [K05858; EC 3.1.4.11]
  Plcb1 (114703672): 1-phosphatidylinositol 4,5-bisphosphate phosphodiesterase beta-1 isoform X1 [K05858; EC 3.1.4.11]
  Mapk3 (114704332): mitogen-activated protein kinase 3 [K04371; EC 2.7.11.24]
  Adcy5 (114704841): LOW QUALITY PROTEIN: adenylate cyclase type 5 [K08045; EC 4.6.1.1]
  Calm1 (114705020): calmodulin-1 [K02183]
  Creb1 (114705057): cyclic AMP-responsive element-binding protein 1 isoform X1 [K05870]
  Fzd5 (114705069): frizzled-5 [K02375]
  Wnt8a (114705144): protein Wnt-8a [K00714]
  Plcb2 (114705921): 1-phosphatidylinositol 4,5-bisphosphate phosphodiesterase beta-2 [K05858; EC 3.1.4.11]
  Asip (114706533): agouti signaling protein [K08725]
  Wnt2b (114707263): protein Wnt-2b [K00182]
  Kitlg (114707287): kit ligand isoform X1 [K05461]
  Fzd3 (114707293): frizzled-3 isoform X1 [K02329]
  Camk2a (114707396): LOW QUALITY PROTEIN: calcium/calmodulin-dependent protein kinase type II subunit alpha [K04515; EC 2.7.11.17]
  Creb3l4 (114707907): cyclic AMP-responsive element-binding protein 3-like protein 4 [K09048]
  Wnt8b (114708149): protein Wnt-8b [K00714]
  Gnai1 (114708228): guanine nucleotide-binding protein G(i) subunit alpha-1 [K04630]
  Dvl1 (114708251): segment polarity protein dishevelled homolog DVL-1 isoform X1 [K02353]
  Calml6 (114708260): LOW QUALITY PROTEIN: calmodulin-like protein 6 [K02183]
  Kras (114708477): GTPase KRas isoform X2 [K07827]
  Adcy7 (114708501): LOW QUALITY PROTEIN: adenylate cyclase type 7 [K08047; EC 4.6.1.1]
  Adcy6 (114708522): adenylate cyclase type 6 isoform X1 [K08046; EC 4.6.1.1]
  Wnt10b (114708546): protein Wnt-10b [K01357]
  Wnt1 (114708572): proto-oncogene Wnt-1 [K03209]
  Adcy4 (114708701): adenylate cyclase type 4 [K08044; EC 4.6.1.1]
  114708768: calmodulin-4-like [K02183]
  Calml3 (114708779): calmodulin-like protein 3 [K02183]
  Calm2 (114709209): calmodulin-2 [K02183]
  Wnt10a (114709307): LOW QUALITY PROTEIN: protein Wnt-10a [K01357]
  Wnt6 (114709311): protein Wnt-6 [K00445]
  114710523: mitogen-activated protein kinase 1-like [K04371; EC 2.7.11.24]
  Crebbp (114710614): E1A/CREB-binding protein [K04498; EC 2.3.1.48]
  Adcy9 (114710615): adenylate cyclase type 9 isoform X1 [K08049; EC 4.6.1.1]
  Fzd4 (114710708): frizzled-4 [K02354]
  Gnai2 (114710969): guanine nucleotide-binding protein G(i) subunit alpha-2 [K04630]

[Compounds on the reference map, across all species]
Calcium cation; L-Tyrosine; Diacylglycerol; 3',5'-Cyclic AMP; D-myo-Inositol 1,4,5-trisphosphate; Melanin

[Related pathways]
  Tyrosine metabolism; MAPK signaling pathway; Wnt signaling pathway; Melanoma
